Organism: Mycobacterium kumamotonense. Proteins placed by automatic annotation (unreviewed entries).

Sub-pathway: 2-oxobutanoate from L-threonine
Step 1 of 1: threonine ammonia-lyase (EC 4.3.1.19). Genes: ilvA (ACT18_14775, A0A1B8SE16)
  L-threonine = 2-oxobutanoate + NH4(+) [RHEA:22108]

Sub-pathway: L-isoleucine from 2-oxobutanoate
Step 1 of 4: acetolactate synthase (EC 2.2.1.6). Genes: ACT18_21740 (A0A1B8SAA5), ACT18_17730 (A0A1B8SCB4), ACT18_17735 (A0A1B8SCG3), ACT18_04210 (A0A1B8SK03), ACT18_00070 (A0A1B8SL30)
  2 pyruvate + H(+) = (2S)-2-acetolactate + CO2 [RHEA:25249]
Step 2 of 4: ketol-acid reductoisomerase (NADP(+)) (EC 1.1.1.86); ketol-acid reductoisomerase [NAD(P)(+)] (EC 1.1.1.383). Genes: ilvC (ACT18_17740, A0A1B8SCF0)
  (2R)-2,3-dihydroxy-3-methylbutanoate + NADP(+) = (2S)-2-acetolactate + NADPH + H(+) [RHEA:22068]
  (2R,3R)-2,3-dihydroxy-3-methylpentanoate + NADP(+) = (S)-2-ethyl-2-hydroxy-3-oxobutanoate + NADPH + H(+) [RHEA:13493]
Step 3 of 4: dihydroxy-acid dehydratase (EC 4.2.1.9). Genes: ilvD (ACT18_21095, A0A1B8SAN7)
  (2R)-2,3-dihydroxy-3-methylbutanoate = 3-methyl-2-oxobutanoate + H2O [RHEA:24809]
  (2R,3R)-2,3-dihydroxy-3-methylpentanoate = (S)-3-methyl-2-oxopentanoate + H2O [RHEA:27694]
Step 4 of 4: branched-chain-amino-acid transaminase (EC 2.6.1.42). Genes: ACT18_20005 (A0A1B8SBA3)
  L-valine + 2-oxoglutarate = 3-methyl-2-oxobutanoate + L-glutamate [RHEA:24813]
  L-isoleucine + 2-oxoglutarate = (S)-3-methyl-2-oxopentanoate + L-glutamate [RHEA:24801]
  L-leucine + 2-oxoglutarate = 4-methyl-2-oxopentanoate + L-glutamate [RHEA:18321]

Pathway: L-isoleucine biosynthesis (amino-acid biosynthesis) in Mycobacterium kumamotonense.
